LPS O-antigen biosynthesis in Thioalbus denitrificans

Class: Bacterial outer membrane biogenesis. Proteins placed by automatic annotation (unreviewed entries).

Member: dTDP-4-dehydrorhamnose reductase (EC 1.1.1.133). Genes: DFQ59_102601 (A0A369CEA7)
  dTDP-beta-L-rhamnose + NADP(+) = dTDP-4-dehydro-beta-L-rhamnose + NADPH + H(+) [RHEA:21796]
Member: UDP-N-acetylglucosamine--undecaprenyl-phosphate N-acetylglucosaminephosphotransferase (EC 2.7.8.33). Genes: wecA (DFQ59_102633, A0A369CFE2)
  di-trans,octa-cis-undecaprenyl phosphate + UDP-N-acetyl-alpha-D-glucosamine = N-acetyl-alpha-D-glucosaminyl-di-trans,octa-cis-undecaprenyl diphosphate + UMP [RHEA:28090]
